MapMan bin: Photosynthesis > calvin cycle > ribulose-1,5-bisphosphat carboxylase/oxygenase (RuBisCo) activity > RuBisCo heterodimer
Species: Setaria italica
Database: MapMan bin assignment (PLAZA 5.0)
Identifier: 1.2.1.1
Parent bin: Photosynthesis > calvin cycle > ribulose-1,5-bisphosphat carboxylase/oxygenase (RuBisCo) activity
Child terms with annotated genes: Photosynthesis > calvin cycle > ribulose-1,5-bisphosphat carboxylase/oxygenase (RuBisCo) activity > RuBisCo heterodimer > large subunit (1); Photosynthesis > calvin cycle > ribulose-1,5-bisphosphat carboxylase/oxygenase (RuBisCo) activity > RuBisCo heterodimer > small subunit (6)

Photosynthesis > calvin cycle > ribulose-1,5-bisphosphat carboxylase/oxygenase (RuBisCo) activity > RuBisCo heterodimer > large subunit (1):
Seita.J020800

Photosynthesis > calvin cycle > ribulose-1,5-bisphosphat carboxylase/oxygenase (RuBisCo) activity > RuBisCo heterodimer > small subunit (6):
- Seita.3G269600
- Seita.1G086700
- Seita.3G312200
- Seita.3G312000
- Seita.3G312400
- Seita.3G269500
